Pathway: beta-Lactam resistance - Methylocystis iwaonis
KEGG pathway miwa01501
Organism: Methylocystis iwaonis (Prokaryotes > Bacteria > Alphaproteobacteria > Methylocystis)
The steps and any description are KEGG's general ones. This genome's genes are matched to them by orthology.
Class: Human Diseases > Drug resistance: antimicrobial

[Interactions and regulation (reference wiring, genes placed by orthology)]
* ampC inhibits beta-Lactam antibiotics.
* beta-Lactam antibiotics inhibits pbpC/mrcA/SS37A_08910 [mrcA], SS37A_27800 [ftsI] and the complex of SS37A_02850 [acrB] group (SS37A_02850 [acrB], SS37A_13890 [acrB], SS37A_30840 [acrB], SS37A_39410 [acrB]) + SS37A_02860 [acrA]/SS37A_13880 [acrA]/SS37A_39420 [acrA] + SS37A_03440 [tolC] group (SS37A_03440 [tolC], SS37A_18750 [tolC], SS37A_25970 [tolC], SS37A_37930 [tolC], SS37A_00490 [oprM], SS37A_04730 [oprM], SS37A_37860 [oprM], SS37A_39210 [oprM]).
* beta-Lactam antibiotics indirectly activates SS37A_26800 [ampG].
* SS37A_26800 [ampG] indirectly activates SS37A_16110 [nagZ].

[Genes]
* SS37A_26800: MFS transporter [K08218]
* SS37A_16110: beta-hexosaminidase [K01207; EC 3.2.1.52]
* ampC (SS37A_28460): beta-lactamase [K01467; EC 3.5.2.6]
* SS37A_02860: membrane protein [K03585]
* SS37A_13880: MexH family multidrug efflux RND transporter periplasmic adaptor subunit [K03585]
* SS37A_39420: hemolysin D [K03585]
* SS37A_02850: multidrug transporter AcrB [K18138]
* SS37A_13890: acriflavine resistance protein B [K18138]
* SS37A_30840: transporter [K18138]
* SS37A_39410: multidrug efflux RND transporter permease subunit [K18138]
* SS37A_00490: RND transporter [K18139]
* SS37A_04730: RND transporter [K18139]
* SS37A_37860: hypothetical protein [K18139]
* SS37A_39210: RND transporter [K18139]
* SS37A_39450: two-component sensor histidine kinase [K18143; EC 2.7.13.3]
* SS37A_39440: DNA-binding response regulator [K18144]
* SS37A_03440: channel protein TolC [K12340]
* SS37A_18750: channel protein TolC [K12340]
* SS37A_25970: channel protein TolC [K12340]
* SS37A_37930: channel protein TolC [K12340]
* SS37A_08910: penicillin-binding protein 1A [K05366; EC 2.4.99.28, 3.4.16.4]
* pbpC (SS37A_32550): penicillin-binding protein [K05366; EC 2.4.99.28, 3.4.16.4]
* mrcA (SS37A_34450): penicillin-binding protein [K05366; EC 2.4.99.28, 3.4.16.4]
* SS37A_27800: penicillin-binding protein [K03587; EC 3.4.16.4]
